# Cationic antimicrobial peptide (CAMP) resistance - Halomonas qinghailakensis
KEGG pathway hqn01503
Organism: Halomonas qinghailakensis (Prokaryotes > Bacteria > other Gammaproteobacteria > Halomonas)
Genes are placed on KEGG's reference pathway by orthology. The organism may not use every step.
Only part of this genome's gene assignments is listed here.
Class: Human Diseases > Drug resistance: antimicrobial

Interactions and regulation (reference wiring, genes placed by orthology)
Key: -> activation, -| inhibition, => induced expression, =| repressed expression, --- binding, -+- dissociation, ..> indirect effect, -/- lost interaction, ... state change.
M0220_11840 [acrA] --- M0220_02870 [acrB]
lpxA -> KDO2-lipid A

Genes
lpxA (M0220_10625): UDP-N-acetylglucosamine acyltransferase [K00677; EC 2.3.1.129]
M0220_11840: efflux RND transporter periplasmic adaptor subunit [K03585]
M0220_02870: efflux RND transporter permease subunit [K18138]
